Organism: Gossypium hirsutum
Source: MapMan bin assignment (PLAZA 5.0)

Component (12):
Gohir.D08G032300, Gohir.A06G133900, Gohir.A02G073500, Gohir.A05G317471, Gohir.A12G075500, Gohir.A06G082500, Gohir.D01G116400, Gohir.D07G211000, Gohir.A01G128300, Gohir.D01G047300, Gohir.A01G060800, Gohir.A07G205000

MapMan bin: DNA damage response > homologous recombination repair (HR) > BRCA1-BARD1 DNA-damage response heterodimer
Identifier: 14.3.1
Parent bin: DNA damage response > homologous recombination repair (HR)
Child terms with annotated genes: DNA damage response > homologous recombination repair (HR) > BRCA1-BARD1 DNA-damage response heterodimer > component BRCA1/BARD1 (12)
